# Quorum sensing - Chryseolinea soli
KEGG pathway chk02024
Organism: Chryseolinea soli (Prokaryotes > Bacteria > Bacteroidota > Chryseolinea)
Genes are placed on KEGG's reference pathway by orthology. The organism may not use every step.
Class: Cellular Processes > Cellular community - prokaryotes

Quorum sensing (QS) is a regulatory system that allows bacteria to share information about cell density and adjust gene expression accordingly. All QS bacteria produce and release chemical signal molecules called autoinducers (AIs) that increase in concentration as a function of cell density. The most commonly studied AIs belong to one of the following three categories: acylated homoserine lactones, also referred to as AI-1, used by Gram-negative bacteria; peptide signals, used by Gram-positive bacteria; and AI-2, used by both Gram-negative and Gram-positive bacteria. QS can be divided into at least 4 steps: production of AIs by the bacterial cell; release of AIs, either actively or passively, into the surrounding environment; recognition of AIs by specific receptors; and leading to changes in gene regulation once they exceed a threshold concentration. The processes controlled by QS include virulence, competence, conjugation, antibiotic production, motility, sporulation, and biofilm formation.

## Genes
* D4L85_25140: anthranilate synthase component I family protein [K01657; EC 4.1.3.27]
* D4L85_25145: aminodeoxychorismate/anthranilate synthase component II [K01658; EC 4.1.3.27]
* D4L85_26735: antibiotic biosynthesis monooxygenase [K11530; EC 5.3.1.32]
* D4L85_20655: hypothetical protein [K20276]
* D4L85_22455: hypothetical protein [K20276]
* D4L85_32710: HYR domain-containing protein [K20276]
* D4L85_21955: long-chain-fatty-acid--CoA ligase [K01897; EC 6.2.1.3]
* D4L85_14395: hypothetical protein [K01897; EC 6.2.1.3]
* D4L85_13740: long-chain-fatty-acid--CoA ligase [K01897; EC 6.2.1.3]
* D4L85_09345: hypothetical protein [K01897; EC 6.2.1.3]
* D4L85_12165: Crp/Fnr family transcriptional regulator [K10914]
* D4L85_30575: response regulator [K10914]
* D4L85_32750: hypothetical protein [K01218; EC 3.2.1.78]
* ribD (D4L85_11395): bifunctional diaminohydroxyphosphoribosylaminopyrimidine deaminase/5-amino-6-(5-phosphoribosylamino)uracil reductase RibD [K11752; EC 3.5.4.26, 1.1.1.193]
* D4L85_21555: efflux RND transporter periplasmic adaptor subunit [K18306]
* D4L85_00525: efflux transporter outer membrane subunit [K18139]
* D4L85_05440: efflux transporter outer membrane subunit [K18139]
* D4L85_13435: efflux transporter outer membrane subunit [K18139]
* yidC (D4L85_26235): membrane protein insertase YidC [K03217]
* D4L85_10000: T9SS C-terminal target domain-containing protein [K14645; EC 3.4.21.-]
* D4L85_06955: protein translocase subunit SecDF [K12257]
* secG (D4L85_22950): preprotein translocase subunit SecG [K03075]
* secY (D4L85_06110): preprotein translocase subunit SecY [K03076]
* yajC (D4L85_09555): preprotein translocase subunit YajC [K03210]
* secA (D4L85_09965): preprotein translocase subunit SecA [K03070; EC 7.4.2.8]
* ftsY (D4L85_09675): signal recognition particle-docking protein FtsY [K03110]
* D4L85_18510: signal recognition particle protein [K03106; EC 3.6.5.4]
* D4L85_28970: DNA-binding response regulator [K07692]
* D4L85_25560: hypothetical protein [K01114; EC 3.1.4.3]
* D4L85_27455: phospholipase C, phosphocholine-specific [K01114; EC 3.1.4.3]
* D4L85_10105: phospholipase C, phosphocholine-specific [K01114; EC 3.1.4.3]
